Tetrahydrofolate interconversion in Candidatus Rhodobacter oscarellae

Class: One-carbon metabolism. Proteins placed by automatic annotation (unreviewed entries).

Member: glycine hydroxymethyltransferase (EC 2.1.2.1); D-alanine 2-hydroxymethyltransferase (EC 2.1.2.7). Genes: glyA (AIOL_000854, A0A0J9EDA5)
  (6R)-5,10-methylene-5,6,7,8-tetrahydrofolate + glycine + H2O = (6S)-5,6,7,8-tetrahydrofolate + L-serine [RHEA:15481]
  (6R)-5,10-methylene-5,6,7,8-tetrahydrofolate + D-alanine + H2O = 2-methylserine + (6S)-5,6,7,8-tetrahydrofolate [RHEA:10064]
Member: methylenetetrahydrofolate reductase (NADH) (EC 1.5.1.54); methylenetetrahydrofolate reductase [NAD(P)H] (EC 1.5.1.20). Genes: AIOL_003259 (A0A0J9E6I0)
  (6S)-5-methyl-5,6,7,8-tetrahydrofolate + NAD(+) = (6R)-5,10-methylene-5,6,7,8-tetrahydrofolate + NADH + H(+) [RHEA:19821]
Member: formate--tetrahydrofolate ligase (EC 6.3.4.3). Genes: fhs (AIOL_004156, A0A0J9E8S4)
  (6S)-5,6,7,8-tetrahydrofolate + formate + ATP = (6R)-10-formyltetrahydrofolate + ADP + phosphate [RHEA:20221]
Member: methylenetetrahydrofolate dehydrogenase (NADP(+)) (EC 1.5.1.5); methenyltetrahydrofolate cyclohydrolase (EC 3.5.4.9). Genes: folD (AIOL_004710, A0A0J9EAB6)
  (6R)-5,10-methylene-5,6,7,8-tetrahydrofolate + NADP(+) = (6R)-5,10-methenyltetrahydrofolate + NADPH [RHEA:22812]
  (6R)-5,10-methenyltetrahydrofolate + H2O = (6R)-10-formyltetrahydrofolate + H(+) [RHEA:23700]
